Organism: Roseisalinus antarcticus. Proteins placed by automatic annotation (unreviewed entries).

Sub-pathway: pyridoxal 5'-phosphate from pyridoxine 5'-phosphate
Step 1 of 1: pyridoxal 5'-phosphate synthase (EC 1.4.3.5). Genes: pdxH (ROA7023_02748, A0A1Y5TDX2)
  pyridoxine 5'-phosphate + O2 = pyridoxal 5'-phosphate + H2O2 [RHEA:15149]
  pyridoxamine 5'-phosphate + O2 + H2O = pyridoxal 5'-phosphate + H2O2 + NH4(+) [RHEA:15817]

Pathway: pyridoxal 5'-phosphate salvage (cofactor metabolism) in Roseisalinus antarcticus.
